MapMan bin: Cellular respiration > oxidative phosphorylation > NADH dehydrogenase complex > non-core modules > alpha subcomplex > component NDUFA2
Species: Durio zibethinus
Database: MapMan bin assignment (PLAZA 5.0)
Identifier: 2.4.1.4.1.2
Parent bin: Cellular respiration > oxidative phosphorylation > NADH dehydrogenase complex > non-core modules > alpha subcomplex

Genes assigned to this bin (2):
- Duzib150G1019
- Duzib168G1737
